# RNA processing > pre-mRNA splicing > U2-type-intron-specific major spliceosome > U2 small nuclear ribonucleoprotein particle (snRNP) > U2AF pre-RNA splicing auxiliary factor heterodimer > large subunit U2AF2/U2AF65

Organism: Davidia involucrata
Source: MapMan bin assignment (PLAZA 5.0)

Genes assigned to this bin (3):
- Dinv07539
- Dinv20611
- Dinv26814

Identifier: 16.2.1.2.11.2
Parent bin: RNA processing > pre-mRNA splicing > U2-type-intron-specific major spliceosome > U2 small nuclear ribonucleoprotein particle (snRNP) > U2AF pre-RNA splicing auxiliary factor heterodimer
